MapMan bin: Protein homeostasis > proteolysis > serine-type peptidase activities
Species: Lolium perenne
Database: MapMan bin assignment (PLAZA 5.0)
Identifier: 19.4.2
Parent bin: Protein homeostasis > proteolysis
Child terms with annotated genes: Protein homeostasis > proteolysis > serine-type peptidase activities > S8-class protease (subtilisin) families (23); Protein homeostasis > proteolysis > serine-type peptidase activities > S9-class plastidial glutamyl peptidase (CGEP) (2); Protein homeostasis > proteolysis > serine-type peptidase activities > S10-class serine carboxypeptidase (SCPL) (63); Protein homeostasis > proteolysis > serine-type peptidase activities > S1-class protease (Deg) (12); Protein homeostasis > proteolysis > serine-type peptidase activities > S16-class protease (LON) (8); Protein homeostasis > proteolysis > serine-type peptidase activities > S49-class plastidial protease (SppA) (1); Protein homeostasis > proteolysis > serine-type peptidase activities > S54-class protease (RBL)) (22); Protein homeostasis > proteolysis > serine-type peptidase activities > S28-class serine carboxypeptidase (5); Protein homeostasis > proteolysis > serine-type peptidase activities > mitochondrion Clp-type protease complex (5); Protein homeostasis > proteolysis > serine-type peptidase activities > chloroplast Clp-type protease complex (15)

Protein homeostasis > proteolysis > serine-type peptidase activities > S8-class protease (subtilisin) families (23):
- V3.Lp_chr1_0G16350
- V3.Lp_chr2_0G10684
- V3.Lp_chr2_0G15588
- V3.Lp_chr2_0G18650
- V3.Lp_chr2_0G19528
- V3.Lp_chr3_0G16510
- V3.Lp_chr3_0G19760
- V3.Lp_chr4_0G23544
- V3.Lp_chr4_0G26702
- V3.Lp_chr4_0G5042
- V3.Lp_chr4_0G9892
- V3.Lp_chr5_0G13536
- V3.Lp_chr5_0G13888
- V3.Lp_chr5_0G15126
- V3.Lp_chr5_0G17088
- V3.Lp_chr6_0G13088
- V3.Lp_chr6_0G17628
- V3.Lp_chr6_0G6394
- V3.Lp_chr7_0.1G10146
- V3.Lp_chr7_0.1G10646
- V3.Lp_chr7_0.1G1270
- V3.Lp_chr7_0.1G2960
- V3.Lp_chr7_0.1G5278

Protein homeostasis > proteolysis > serine-type peptidase activities > S9-class plastidial glutamyl peptidase (CGEP) (2):
V3.Lp_chr2_0G374 V3.Lp_chr4_0G21980

Protein homeostasis > proteolysis > serine-type peptidase activities > S10-class serine carboxypeptidase (SCPL) (63):
- V3.Lp_chr1_0G10456
- V3.Lp_chr1_0G16070
- V3.Lp_chr1_0G19294
- V3.Lp_chr1_0G3462
- V3.Lp_chr1_0G4290
- V3.Lp_chr1_0G5984
- V3.Lp_chr1_0G5990
- V3.Lp_chr1_0G6006
- V3.Lp_chr1_0G7010
- V3.Lp_chr2_0G12820
- V3.Lp_chr2_0G14984
- V3.Lp_chr2_0G16168
- V3.Lp_chr2_0G18156
- V3.Lp_chr2_0G18918
- V3.Lp_chr2_0G22538
- V3.Lp_chr2_0G3300
- V3.Lp_chr2_0G3302
- V3.Lp_chr2_0G3486
- V3.Lp_chr2_0G8630
- V3.Lp_chr2_0G8634
- V3.Lp_chr2_0G8758
- V3.Lp_chr2_0G9158
- V3.Lp_chr3_0G11482
- V3.Lp_chr3_0G11484
- V3.Lp_chr3_0G12248
- V3.Lp_chr3_0G18198
- V3.Lp_chr3_0G2472
- V3.Lp_chr4_0G10626
- V3.Lp_chr4_0G10636
- V3.Lp_chr4_0G10646
- V3.Lp_chr4_0G10648
- V3.Lp_chr4_0G11068
- V3.Lp_chr4_0G17724
- V3.Lp_chr4_0G18018
- V3.Lp_chr4_0G18022
- V3.Lp_chr4_0G18200
- V3.Lp_chr4_0G20714
- V3.Lp_chr4_0G24730
- V3.Lp_chr4_0G25334
- V3.Lp_chr4_0G28340
- V3.Lp_chr4_0G6206
- V3.Lp_chr4_0G6216
- V3.Lp_chr4_0G7240
- V3.Lp_chr4_0G8682
- V3.Lp_chr5_0G14526
- V3.Lp_chr5_0G14528
- V3.Lp_chr5_0G14534
- V3.Lp_chr5_0G14538
- V3.Lp_chr5_0G14542
- V3.Lp_chr5_0G14550
- V3.Lp_chr5_0G14556
- V3.Lp_chr5_0G3214
- V3.Lp_chr6_0G1086
- V3.Lp_chr6_0G12212
- V3.Lp_chr6_0G14622
- V3.Lp_chr6_0G18400
- V3.Lp_chr7_0.1G1606
- V3.Lp_chr7_0.1G4682
- V3.Lp_chr7_0.1G6856
- V3.Lp_chr7_0.1G7328
- V3.Lp_chr7_0.1G7332
- V3.Lp_scaffold_297G28
- V3.Lp_scaffold_4361G2

Protein homeostasis > proteolysis > serine-type peptidase activities > S1-class protease (Deg) (12):
V3.Lp_chr1_0G12476, V3.Lp_chr1_0G16716, V3.Lp_chr1_0G18786, V3.Lp_chr1_0G3452, V3.Lp_chr2_0G21838, V3.Lp_chr4_0G10488, V3.Lp_chr4_0G10490, V3.Lp_chr4_0G28714, V3.Lp_chr5_0G18152, V3.Lp_chr5_0G2626, V3.Lp_chr6_0G14440, V3.Lp_chr6_0G15756

Protein homeostasis > proteolysis > serine-type peptidase activities > S16-class protease (LON) (8):
V3.Lp_chr4_0G17356, V3.Lp_chr5_0G17332, V3.Lp_chr3_0G17318, V3.Lp_chr4_0G10964, V3.Lp_chr1_0G17750, V3.Lp_chr4_0G17818, V3.Lp_chr2_0G8010, V3.Lp_chr2_0G398

Protein homeostasis > proteolysis > serine-type peptidase activities > S49-class plastidial protease (SppA) (1):
V3.Lp_chr6_0G15026

Protein homeostasis > proteolysis > serine-type peptidase activities > S54-class protease (RBL)) (22):
- V3.Lp_chr1_0G10022
- V3.Lp_chr1_0G5646
- V3.Lp_chr2_0G1668
- V3.Lp_chr2_0G19448
- V3.Lp_chr2_0G3400
- V3.Lp_chr3_0G10348
- V3.Lp_chr3_0G10924
- V3.Lp_chr3_0G10926
- V3.Lp_chr3_0G16708
- V3.Lp_chr3_0G18568
- V3.Lp_chr3_0G21648
- V3.Lp_chr3_0G3838
- V3.Lp_chr4_0G13492
- V3.Lp_chr4_0G18444
- V3.Lp_chr4_0G29120
- V3.Lp_chr4_0G8670
- V3.Lp_chr4_0G8678
- V3.Lp_chr4_0G8698
- V3.Lp_chr5_0G14182
- V3.Lp_chr5_0G16980
- V3.Lp_chr6_0G3588
- V3.Lp_chr7_0.1G4320

Protein homeostasis > proteolysis > serine-type peptidase activities > S28-class serine carboxypeptidase (5):
V3.Lp_chr1_0G9746, V3.Lp_chr1_0G9750, V3.Lp_chr3_0G18394, V3.Lp_chr4_0G12390, V3.Lp_chr7_0.1G11926

Protein homeostasis > proteolysis > serine-type peptidase activities > mitochondrion Clp-type protease complex (5):
- V3.Lp_chr3_0G21406
- V3.Lp_scaffold_279G60
- V3.Lp_chr6_0G8342
- V3.Lp_chr7_0.1G696
- V3.Lp_chr6_0G9750

Protein homeostasis > proteolysis > serine-type peptidase activities > chloroplast Clp-type protease complex (15):
V3.Lp_chr2_0G15168, V3.Lp_chr2_0G14980, V3.Lp_chr6_0G3664, V3.Lp_chr4_0G21870, V3.Lp_chr4_0G10262, V3.Lp_chr3_0G10420, V3.Lp_chr3_0G11702, V3.Lp_chr4_0G23306, V3.Lp_chr5_0G2950, V3.Lp_chr4_0G1148, V3.Lp_chr1_0G11904, V3.Lp_chr6_0G3870, V3.Lp_chr5_0G6022, V3.Lp_chr4_0G20698, V3.Lp_chr7_0.1G5548
